# RSPO1
Organism: Sus scrofa

Receptors in cell-cell communication lists:
- FZD8: listed by ConnectomeDB2025; inferred from the human pair; PMID 16543246
- KREMEN1: listed by ConnectomeDB2025; inferred from the human pair; PMID 17804805
- LGR4: listed by ConnectomeDB2025; inferred from the human pair; PMID 21693646, 21727895
- LGR5: listed by ConnectomeDB2025; inferred from the human pair; PMID 21693646, 21727895
- LGR6: listed by ConnectomeDB2025; inferred from the human pair; PMID 21727895
- LRP6: listed by ConnectomeDB2025; inferred from the human pair; PMID 16543246, 18400942
- ZNRF3: listed by ConnectomeDB2025; inferred from the human pair; PMID 24349440